Thiamine metabolism - Nocardioides sp. JS614
KEGG pathway nca00730
Organism: Nocardioides sp. JS614 (Prokaryotes > Bacteria > Actinomycetota > Nocardioides)
Derived from the reference map by orthology, which does not show that the pathway is active here.
Class: Metabolism > Metabolism of cofactors and vitamins

## Thiamine biosynthesis, prokaryotes, AIR (+ DXP/glycine) => TMP/TPP (module M00895, partly present)
(1) Sulfur-carrier protein => Adenylyl-[sulfur-carrier protein]. Reaction R07459. No gene is listed for this step.
(2) Adenylyl-[sulfur-carrier protein] => Thiocarboxy-[sulfur-carrier protein]. Reaction R07461. No gene is listed for this step.
(3) New starting compound: Glycine => Iminoglycine. Glycine + Oxygen <=> Iminoglycine + Hydrogen peroxide (R07463, EC 1.4.3.19). Catalysed by glycine oxidase: Noca_3405.
(4) 1-Deoxy-D-xylulose 5-phosphate + Iminoglycine + Thiocarboxy-[sulfur-carrier protein] => 2-[(2R,5Z)-2-Carboxy-4-methylthiazol-5(2H)-ylidene]ethyl phosphate. 1-Deoxy-D-xylulose 5-phosphate + Iminoglycine + Thiocarboxy-[sulfur-carrier protein] <=> 2-[(2R,5Z)-2-Carboxy-4-methylthiazol-5(2H)-ylidene]ethyl phosphate + Sulfur-carrier protein + 2 H2O (R10247, EC 2.8.1.10). Catalysed by thiazole synthase: Noca_3403.
(5) 2-[(2R,5Z)-2-Carboxy-4-methylthiazol-5(2H)-ylidene]ethyl phosphate => 2-(2-Carboxy-4-methylthiazol-5-yl)ethyl phosphate. Reaction R09977. No gene is listed for this step.
(6) New starting compound: Aminoimidazole ribotide => 4-Amino-2-methyl-5-(phosphooxymethyl)pyrimidine. Aminoimidazole ribotide + S-Adenosyl-L-methionine <=> 4-Amino-2-methyl-5-(phosphooxymethyl)pyrimidine + 5'-Deoxyadenosine + L-Methionine + Formate + CO (R03472, EC 4.1.99.17). Catalysed by phosphomethylpyrimidine synthase: Noca_3400.
(7) 4-Amino-2-methyl-5-(phosphooxymethyl)pyrimidine => 4-Amino-5-hydroxymethyl-2-methylpyrimidine diphosphate. ATP + 4-Amino-2-methyl-5-(phosphooxymethyl)pyrimidine <=> ADP + 4-Amino-5-hydroxymethyl-2-methylpyrimidine diphosphate (R04509, EC 2.7.4.7). Catalysed by hydroxymethylpyrimidine/phosphomethylpyrimidine kinase: Noca_3401.
(8) 4-Amino-5-hydroxymethyl-2-methylpyrimidine diphosphate + 2-(2-Carboxy-4-methylthiazol-5-yl)ethyl phosphate => Thiamin monophosphate. 4-Amino-5-hydroxymethyl-2-methylpyrimidine diphosphate + 2-(2-Carboxy-4-methylthiazol-5-yl)ethyl phosphate <=> Thiamin monophosphate + Diphosphate + CO2 (R10712, EC 2.5.1.3). Catalysed by thiamine-phosphate pyrophosphorylase: Noca_3406, Noca_3402.
(9) Thiamin monophosphate => Thiamin diphosphate. ATP + Thiamin monophosphate <=> ADP + Thiamin diphosphate (R00617, EC 2.7.4.16). Catalysed by thiamine-monophosphate kinase: Noca_3288.

## Thiamine salvage pathway, HMP/HET => TMP (module M00899, partly present)
(1) 5-(2-Hydroxyethyl)-4-methylthiazole => 4-Methyl-5-(2-phosphooxyethyl)thiazole. Reaction R04448. No gene is listed for this step.
(2) New starting compound: 4-Amino-5-hydroxymethyl-2-methylpyrimidine => 4-Amino-2-methyl-5-(phosphooxymethyl)pyrimidine. ATP + 4-Amino-5-hydroxymethyl-2-methylpyrimidine <=> ADP + 4-Amino-2-methyl-5-(phosphooxymethyl)pyrimidine (R03471, EC 2.7.1.49). Catalysed by hydroxymethylpyrimidine/phosphomethylpyrimidine kinase: Noca_3401.
(3) 4-Amino-2-methyl-5-(phosphooxymethyl)pyrimidine => 4-Amino-5-hydroxymethyl-2-methylpyrimidine diphosphate. Reaction R04509 (Noca_3401), as in step 7 of module M00895.
(4) 4-Amino-5-hydroxymethyl-2-methylpyrimidine diphosphate + 4-Methyl-5-(2-phosphooxyethyl)thiazole => Thiamin monophosphate. 4-Amino-5-hydroxymethyl-2-methylpyrimidine diphosphate + 4-Methyl-5-(2-phosphooxyethyl)thiazole <=> Diphosphate + Thiamin monophosphate (R03223, EC 2.5.1.3). Catalysed by thiamine-phosphate pyrophosphorylase: Noca_3406, Noca_3402.

## Further reactions
Thiamin monophosphate => Thiamine. Thiamin monophosphate + H2O <=> Thiamine + Orthophosphate (R02135, EC 3.1.3.100). Catalysed by ribosome biogenesis GTPase / thiamine phosphate phosphatase: Noca_1699.
Thiamin diphosphate => Thiamin monophosphate. Thiamin diphosphate + H2O <=> Thiamin monophosphate + Orthophosphate (R00615, EC 3.6.1.-). Catalysed by ribosome biogenesis GTPase / thiamine phosphate phosphatase: Noca_1699.
Thiamin diphosphate => Thiamin triphosphate. Thiamin diphosphate + ADP <=> Thiamin triphosphate + AMP (R11319, EC 2.7.4.3). Catalysed by adenylate kinase: Noca_3884.
D-Glyceraldehyde 3-phosphate + Pyruvate => 1-Deoxy-D-xylulose 5-phosphate. Pyruvate + D-Glyceraldehyde 3-phosphate <=> 1-Deoxy-D-xylulose 5-phosphate + CO2 (R05636, EC 2.2.1.7). Catalysed by 1-deoxy-D-xylulose-5-phosphate synthase: Noca_2859.
[Enzyme]-cysteine + L-Cysteine => [Enzyme]-S-sulfanylcysteine. [Enzyme]-cysteine + L-Cysteine <=> [Enzyme]-S-sulfanylcysteine + L-Alanine (R07460, EC 2.8.1.7). Catalysed by cysteine desulfurase: Noca_3142, Noca_3446.
